Organism: Bacteroides sp. D22
Category: Metabolic
Propagated by homology from PW002064

## Reactions among these elements
1. N-Acetylmuramate 6-phosphate + Water <=> N-Acetyl-D-Glucosamine 6-Phosphate + D-Lactic acid; enzyme: N-acetylmuramic acid 6-phosphate etherase
2. N-Acetyl-D-Glucosamine 6-Phosphate + Water => D-glucosamine 6-phosphate + Acetic acid; enzyme: N-acetylglucosamine-6-phosphate deacetylase

## Proteins
N-acetylmuramic acid 6-phosphate etherase; N-acetylglucosamine-6-phosphate deacetylase; Phosphomannomutase; Penicillin-binding protein 2

## Genes in the diagram
HMPREF0106_03278, HMPREF0106_02749, HMPREF0106_01946, HMPREF0106_00181, murQ, HMPREF0106_01561, HMPREF0106_00697

## Compounds and other labels in the diagram
1,6-anhydro-N-acetyl-β-muramate; Acetic acid; Acetyl; Acetyl-CoA; Adenosine diphosphate; Adenosine triphosphate; Coenzyme A; D-glucosamine 6-phosphate; D-Lactic acid; diphosphate; GlcNAc-1,6-anhMurNAc-L-Ala-?-D-Glu-DAP-D-Ala; Glucosamine-1P; Hydrogen Ion; L-Ala-γ-D-Glu-DAP-D-Ala; Lipopolysaccharide; N-Acetyl-D-glucosamine; N-Acetyl-D-Glucosamine 6-Phosphate; N-Acetyl-glucosamine 1-phosphate; N-acetyl-β-D-glucosamine(anhydrous)-N-acetylmuramate; N-Acetylmuramate 6-phosphate; Protein; Uridine diphosphate-N-acetylglucosamine; Uridine triphosphate; Water

## Summary
Most bacteria, including Escherichia coli, are composed of murein which protects and stabilizes the cell wall. Over half of the murein is broken down by Escherichia coli and recycled for the next generation. The main muropeptide is GlcNAc-anhydro-N-acetylmuramic acid (anhMurNAc)-l-Ala-γ-d-Glu-meso-Dap-d-Ala which enters the cytoplasm by AmpG protein. The peptide is then released from the muropeptide. 1,6-Anhydro-N-acetylmuramic acid (anhMurNAc) is recycled by its conversion to N-acetylglucosamine-phosphate (GlcNAc-P). The sugar is phosphorylated by anhydro-N-acetylmuramic acid kinase (AnmK) to produce MurNAc-P. Etherase cleaves MurNAc-P to produce N-acetyl-D-glucosamine 6-phosphate. The product can undergo further degradation or be recycled into peptidoglycan monomers. The pathway's final product is a peptidoglycan biosynthesis precursor, UDP-N-acetyl-α-D-muramate. The enzyme muropeptide ligase (mpl), attaches the recovered Ala-Glu-DAP tripeptide to the precursor UDP-N-acetyl-α-D-muramate to return to the peptide to the peptidoglycan biosynthetic pathway to synthesize the cell wall.

Pathway: 1,6-Anhydro-N-acetylmuramic Acid Recycling (PW499439)